A KEGG organism pathway
Organism: Urbifossiella limnaea (Prokaryotes > Bacteria > Planctomycetota > Urbifossiella)
Projected from a reference pathway through KEGG orthologs, so not all of it need apply to this organism.
Only part of this genome's gene assignments is listed here.

Genes
* cysE_1 (ETAA1_52840): Serine acetyltransferase [K00640; EC 2.3.1.30]
* cysE_2 (ETAA1_61770): Serine acetyltransferase [K00640; EC 2.3.1.30]
* cysE_3 (ETAA1_62010): Serine acetyltransferase [K00640; EC 2.3.1.30]
* patA_2 (ETAA1_40550): alginate O-acetyltransferase complex protein AlgI [K19294]
* patA_3 (ETAA1_51080): alginate O-acetyltransferase complex protein AlgI [K19294]

This pathway is Exopolysaccharide biosynthesis - Urbifossiella limnaea.
KEGG pathway uli00543
Class: Metabolism > Glycan biosynthesis and metabolism
